Other Amino Acid Metabolism in Streptomyces lividans TK24
Subsystem of Streptomyces lividans TK24 (jmcamza/biotech-strains-gems), a genome-scale metabolic model of Streptomyces lividans TK24. It holds 3 reactions and 3 genes.
The model file names no subsystems; reactions are grouped by the subsystem or pathway that their identifiers have in BiGG, VMH, KEGG or MetaCyc, so a group may be only a fragment of its pathway.

1. Choline dehydrogenase (CHOLD), EC 1.1.1.1
   Choline + NAD+ -> Betaine aldehyde + H+ + NADH  (cytosol)
   Genes: WP_003974143.1

2. D amino acid oxidase (DALAOX), EC 1.4.3.3
   D-Alanine + H2O + O2 -> Hydrogen peroxide + Ammonium + Pyruvate  (cytosol)
   Genes: WP_003972256.1 or WP_003972636.1

3. NH4OH dissociation (NH4OHDs)
   H+ + Ammonium hydroxide <-> H2O + Ammonium  (cytosol)